# Glycosphingolipid biosynthesis - globo and isoglobo series - Ovis canadensis (bighorn sheep)
KEGG pathway ocan00603
Organism: Ovis canadensis (bighorn sheep) (Eukaryotes > Animals > Mammals > Artiodactyla)
Projected from a reference pathway through KEGG orthologs, so not all of it need apply to this organism.
Only part of this genome's gene assignments is listed here.
Class: Metabolism > Glycan biosynthesis and metabolism

[Reactions]
- Lactosylceramide => Globotriaosylceramide. UDP-D-galactose + Lactosylceramide <=> UDP + Globotriaosylceramide (R05960, EC 2.4.1.228). Catalysed by lactosylceramide 4-alpha-galactosyltransferase: A4GALT (138437927).
- Lactosylceramide => iGb3-Cer. UDP-D-galactose + Lactosylceramide <=> UDP + iGb3-Cer (R11320, EC 2.4.1.87). Catalysed by alpha-1,3-galactosyltransferase 2: A3GALT2 (138432955).
- iGb4-Cer => (Gal)2 (GalNAc)2 (Glc)1 (Cer)1. UDP-N-acetyl-D-galactosamine + iGb4-Cer <=> UDP + G02977 (R11322, EC 2.4.1.88). Catalysed by globoside alpha-N-acetylgalactosaminyltransferase: GBGT1 (138435385).
- Globotriaosylceramide => Lactosylceramide. H2O + Globotriaosylceramide <=> D-Galactose + Lactosylceramide (R05961, EC 3.2.1.22). Catalysed by alpha-galactosidase: GLA (138930605).
- (Gal)4 (GalNAc)1 (Glc)1 (GlcNAc)1 (Cer)1 => (Gal)4 (GalNAc)1 (Glc)1 (GlcNAc)1 (LFuc)1 (Cer)1. GDP-L-fucose + G00103 <=> GDP + G00104 (R05904, EC 2.4.1.152). Catalysed by 4-galactosyl-N-acetylglucosaminide 3-alpha-L-fucosyltransferase: FUT9 (138445093).
- Galactosylgloboside => Monosialylgalactosylgloboside. CMP-N-acetylneuraminate + Galactosylgloboside <=> CMP + Monosialylgalactosylgloboside (R05967, EC 2.4.3.2). Catalysed by beta-galactoside alpha-2,3-sialyltransferase (sialyltransferase 4B): ST3GAL2 (138418345).
- Monosialylgalactosylgloboside => V3(NeuAc)2-Gb5Cer. Monosialylgalactosylgloboside + CMP-N-acetylneuraminate <=> V3(NeuAc)2-Gb5Cer + CMP (R13175, EC 2.4.3.8). Catalysed by alpha-N-acetylneuraminate alpha-2,8-sialyltransferase (sialyltransferase 8A): ST8SIA1 (138437737).
- Globo-H => Globo-A. Globo-H + UDP-N-acetyl-D-galactosamine <=> Globo-A + UDP (R13171, EC 2.4.1.40). Catalysed by histo-blood group ABO system transferase: ABO (138436482).
- Globo-H => Globo-B. Globo-H + UDP-D-galactose <=> Globo-B + UDP (R13172, EC 2.4.1.37). Catalysed by histo-blood group ABO system transferase: ABO.
- Globoside => Forssman antigen. UDP-N-acetyl-D-galactosamine + Globoside <=> UDP + Forssman antigen (R05965, EC 2.4.1.88). Catalysed by globoside alpha-N-acetylgalactosaminyltransferase: GBGT1.
- Globoside => IV4-alpha-Gal-Gb4Cer. UDP-D-galactose + Globoside <=> UDP + IV4-alpha-Gal-Gb4Cer (R11376, EC 2.4.1.228). Catalysed by lactosylceramide 4-alpha-galactosyltransferase: A4GALT.
- NORint => NOR2 antigen. UDP-D-galactose + NORint <=> UDP + NOR2 antigen (R11377, EC 2.4.1.228). Catalysed by lactosylceramide 4-alpha-galactosyltransferase: A4GALT.
